Organism: Oryza sativa Japonica Group
Source: MapMan bin assignment (MapMan store resource 541)

SOS3-SOS2 (6):
LOC4341477 LOC4325933 LOC4326419 LOC107276277 LOC107276173 LOC9269084

Sodium:proton antiporter (1):
- LOC4352928 (sodium/hydrogen exchanger 8)

Pyridoxal kinase (1):
LOC4352717

Regulatory factor (2):
LOC4327395 LOC4339010

MapMan bin: External stimuli response > salinity > SOS (Salt Overly Sensitive) signalling pathway
Identifier: 26.6.1
Parent bin: External stimuli response > salinity
Child terms with annotated genes: External stimuli response > salinity > SOS (Salt Overly Sensitive) signalling pathway > SOS3-SOS2 signalling (6); External stimuli response > salinity > SOS (Salt Overly Sensitive) signalling pathway > sodium:proton antiporter (SOS1) (1); External stimuli response > salinity > SOS (Salt Overly Sensitive) signalling pathway > pyridoxal kinase (SOS4/SNO1) (1); External stimuli response > salinity > SOS (Salt Overly Sensitive) signalling pathway > regulatory factor (SOS5) (2)
